A KEGG organism pathway
Organism: Salvelinus sp. IW2-2015 (Arctic char) (Eukaryotes > Animals > Fishes > other Teleostei)
Derived from the reference map by orthology, which does not show that the pathway is active here.

## Interactions and regulation (reference wiring, genes placed by orthology)
Key: -> activation, -| inhibition, => induced expression, =| repressed expression, --- binding, -+- dissociation, ..> indirect effect, -/- lost interaction, ... state change.
111978221 [SORBS1]/111951617 [SORBS1] --- flot1b group (flot1b, 111981736 [FLOT], 112074364 [FLOT], 111982826 [FLOT], 111958958 [FLOT], 111955205 [FLOT], 111950510 [FLOT])
rapgef1b group (rapgef1b, rapgef1a, 111964466 [RAPGEF1], 111957802 [RAPGEF1]) --- cbl group (cbl, cblb, 111981389 [CBL], 111951111 [CBL])
rapgef1b group -> 112080758 [RHOQ]/111951902 [RHOQ]
111961672 [CRK] group (111961672 [CRK], 111982820 [CRK], 111981973 [CRK], 111963980 [CRK], 111960498 [CRK], 111950713 [CRK]) -> 112080758 [RHOQ]/111951902 [RHOQ]
exoc7 --- 112080758 [RHOQ]/111951902 [RHOQ]
exoc7 ..> 111954898 [SLC2A4]/111960221 [SLC2A4]
111954898 [SLC2A4]/111960221 [SLC2A4] is linked to D-Glucose (relation type not given)
111981990 [TRIP10] --- 112080758 [RHOQ]/111951902 [RHOQ]
111981990 [TRIP10] ..> 111954898 [SLC2A4]/111960221 [SLC2A4]
socs2 group (socs2, 112079923 [SOCS1], 111976262 [SOCS2], 111968144 [SOCS3], 112077116 [SOCS3], 111978620 [SOCS3], 112068333 [SOCS4], 112080246 [SOCS4], 112068776 [SOCS4]) -| insra/111956472 [INSR] (dephosphorylation)
insra/111956472 [INSR] -> 111982087 [SH2B]/112070793 [SH2B]; cbl group; shc1 group (shc1, shc2, shc3, 111976010 [SHC2]); irs1 group (irs1, irs4b, si:ch73-335l21.1, 111980351 [IRS1], 111950155 [IRS1], 111953930 [IRS1], 111971054 [IRS2], 111953604 [IRS2], 112072034 [IRS2], 111959252 [IRS2], 111979234 [IRS2], 111964378 [IRS2]) (phosphorylation)
111982087 [SH2B]/112070793 [SH2B] -> cbl group (inhibition)
irs1 group -> 111980424 [GRB2] group (111980424 [GRB2], 111980548 [GRB2], 112067754 [GRB2], 112067730 [GRB2]); pik3ca group (pik3ca, pik3cd, pik3r3b, pik3r1, 111956562 [PIK3CA_B_D], 111949408 [PIK3CA_B_D], 111960775 [PIK3CA_B_D], 111952984 [PIK3R1_2_3], 111976090 [PIK3R1_2_3], 111956658 [PIK3R1_2_3], 111979489 [PIK3R1_2_3], 111974525 [PIK3R1_2_3], 111979394 [PIK3R1_2_3])
pik3ca group -> prkcz group (prkcz, prkci, 111966155 [PRKCZ], 111956705 [PRKCI]); pdpk1a group (pdpk1a, 112067753 [PDPK1], 111977529 [PDPK1], 111976661 [PDPK1]); the complex of rptor/112080951 [RAPTOR] + 112068245 [MTOR] via Phosphatidylinositol-3,4,5-trisphosphate
prkcz group -> 111954898 [SLC2A4]/111960221 [SLC2A4] (indirect effect)
prkcz group ..> srebf1
srebf1 -> acaca group (acaca, 111950119 [ACACA], 111974209 [ACACB], 111957851 [ACACB]); 111978091 [FASN]/112080426 [FASN]; hk2 group (hk2, hkdc1, gck, 111957358 [HK], 111957360 [HK], 112068013 [HK], 111968131 [HK], 111980190 [HK], 111982354 [HK], 111957731 [GCK]) (indirect effect)
pdpk1a group -> akt2 group (akt2, akt3a, 111958430 [AKT], 111982431 [AKT], 111968784 [AKT], 111972741 [AKT], 111954329 [AKT], 111963228 [AKT], 111964418 [AKT], 112068897 [AKT], 111950092 [AKT]); 111958210 [RPS6KB] group (111958210 [RPS6KB], 112071022 [RPS6KB], 111949774 [RPS6KB], 111951073 [RPS6KB], 111980213 [RPS6KB], 111958360 [RPS6KB]) (phosphorylation)
pdpk1a group -> prkcz group (phosphorylation)
akt2 group -> pde3b; the complex of rptor/112080951 [RAPTOR] + 112068245 [MTOR] (phosphorylation)
akt2 group -| foxo1/112071347 [FOXO1]/111962019 [FOXO1]; 111953459 [GSK3B]/111970998 [GSK3B]/111979128 [GSK3B]; badb/111964172 [BAD]/111950212 [BAD] (phosphorylation)
akt2 group ..> ppp1cab group (ppp1cab, ppp1caa, ppp1r3b, ppp1r3c, ppp1r3ab, ppp1r3da, 111957760 [PPP1C], 112068674 [PPP1C], 111954331 [PPP1C], 111974671 [PPP1C], 112075309 [PPP1C], 112072390 [PPP1R3], si:ch211-167b20.8, 111950731 [PPP1R3], 111967770 [PPP1R3], 112069900 [PPP1R3], 111978823 [PPP1R3], 112067843 [PPP1R3], 111961539 [PPP1R3], 111971792 [PPP1R3], 111952020 [PPP1R3], 111961412 [PPP1R3], 112069604 [PPP1R3], 112077053 [PPP1R3]); 111954898 [SLC2A4]/111960221 [SLC2A4]
111953459 [GSK3B]/111970998 [GSK3B]/111979128 [GSK3B] -| gys2 (phosphorylation)
gys2 -> Starch
foxo1/112071347 [FOXO1]/111962019 [FOXO1] -+- ppargc1a
foxo1/112071347 [FOXO1]/111962019 [FOXO1] => g6pc1a.1 group (g6pc1a.1, g6pc2, g6pc3, 111977777 [G6PC], 111967688 [G6PC], 111977591 [G6PC], 112070087 [G6PC]); 111981111 [FBP]/111961314 [FBP]/112077719 [FBP]; pck2/pck1/111953319 [pckA]
ppp1cab group -| phkg1a group (phkg1a, phkg2, calml4b, calm2a, calm1a, calm3a, phkb, 111956767 [PHKG], 111964166 [CALM], 112076507 [CALM], 111972950 [CALM], 111954258 [CALM], 111960601 [CALM], 111977843 [CALM], 111963424 [CALM], 111950244 [CALM], 111974181 [PHKA_B]) (dephosphorylation)
ppp1cab group -> gys2 (dephosphorylation)
phkg1a group -> pygb group (pygb, 111955163 [PYG], 111960301 [PYG], 112069975 [PYG], 111950664 [PYG]) (phosphorylation)
pygb group -| Starch
pde3b -| 3',5'-Cyclic AMP
3',5'-Cyclic AMP -> prkacba group (prkacba, prkar1ab, 112071492 [PKA], 111979502 [PKA], 112077218 [PKA], 112079295 [PKA], 111963183 [PRKAR], 111950367 [PRKAR], 112070340 [PRKAR], 111952783 [PRKAR], 111966273 [PRKAR], 112077029 [PRKAR], 111978216 [PRKAR], 111970390 [PRKAR], 111951497 [PRKAR], 111976701 [PRKAR])
prkacba group -> lipeb/lipea/111978396 [LIPE] (phosphorylation)
the complex of rptor/112080951 [RAPTOR] + 112068245 [MTOR] -> 111958210 [RPS6KB] group (phosphorylation)
the complex of rptor/112080951 [RAPTOR] + 112068245 [MTOR] -| 112080070 [EIF4EBP1]/111957660 [EIF4EBP1]/111960854 [EIF4EBP1] (phosphorylation)
112080070 [EIF4EBP1]/111957660 [EIF4EBP1]/111960854 [EIF4EBP1] -| eif4ea group (eif4ea, eif4e2rs1, eif4e1b, eif4e2, 111951941 [EIF4E], 111968618 [EIF4E], 111978162 [EIF4E], 111963377 [EIF4E])
111958210 [RPS6KB] group -> 112072530 [RP-S6e]/111971515 [RP-S6e]
111980424 [GRB2] group -> sos2 group (sos2, 111957031 [SOS], 112074558 [SOS], 112080716 [SOS])
sos2 group -> kras group (kras, 111952380 [HRAS], 111962576 [HRAS], zgc:55558, 111952297 [KRAS])
kras group -> raf1a group (raf1a, araf, 111976869 [RAF1], 111957871 [ARAF])
raf1a group -> map2k2b group (map2k2b, 111972098 [MAP2K2], 111975763 [MAP2K2], 111978999 [MAP2K2]) (phosphorylation)
map2k2b group -> mapk3/111971459 [ERK] (phosphorylation)
mapk3/111971459 [ERK] -> mknk1/mknk2b/111972161 [MKNK]; elk1 (phosphorylation)
mknk1/mknk2b/111972161 [MKNK] -> eif4ea group (phosphorylation)
shc1 group -> 111980424 [GRB2] group
111976473 [PTPN1]/111966691 [PTPN1] -| insra/111956472 [INSR]; irs1 group (dephosphorylation)
inppl1a/inppl1b/111967166 [SHIP2] -| Phosphatidylinositol-3,4,5-trisphosphate
111977840 [INPP5A]/111951802 [INPP5A] -| Phosphatidylinositol-3,4,5-trisphosphate
prkaa2 group (prkaa2, prkab1a, 111961799 [PRKAA], 111976168 [PRKAA], 111963854 [PRKAA], 111979520 [PRKAB], 111956349 [PRKAB], 111975033 [PRKAB], 111953401 [PRKAG], 111979452 [PRKAG], 111957022 [PRKAG], 111966758 [PRKAG], 112079032 [PRKAG], 111970087 [PRKAG], 111953278 [PRKAG], 112067743 [PRKAG]) -| acaca group (phosphorylation)
111950763 [INS]/111981304 [INS]/111967220 [INS] -> insra/111956472 [INSR]
mapk10 group (mapk10, 111965385 [JNK], 111978139 [JNK], 111961224 [JNK], 111951896 [JNK], 111967720 [JNK], 111964417 [JNK], 111978569 [JNK]) -| irs1 group (phosphorylation)
ikbkb -| irs1 group (phosphorylation)
ptprfa group (ptprfa, 111969625 [PTPRF], 111975557 [PTPRF], 112071722 [PTPRF]) -| insra/111956472 [INSR]; irs1 group (dephosphorylation)
ptprfa group ..> shc1 group
tsc1a/111964075 [TSC1]/111961557 [TSC1] -| 111953960 [RHEB] group (111953960 [RHEB], 111972164 [RHEB], 112068573 [RHEB], 111970088 [RHEB], 111966742 [RHEB])
111953960 [RHEB] group -> the complex of rptor/112080951 [RAPTOR] + 112068245 [MTOR]

## Genes
111950763: insulin [K04526]
111981304: insulin [K04526]
111967220: insulin [K04526]
insra (111979632): insulin receptor [K04527; EC 2.7.10.1]
111956472: insulin receptor [K04527; EC 2.7.10.1]
si:ch73-335l21.1 (111960107): insulin receptor substrate 1 [K16172]
irs1 (111960647): insulin receptor substrate 1 isoform X1 [K16172]
111980351: insulin receptor substrate 1 [K16172]
111950155: insulin receptor substrate 1 [K16172]
111953930: insulin receptor substrate 1 [K16172]
111971054: insulin receptor substrate 2 [K07187]
111953604: insulin receptor substrate 2 [K07187]
112072034: insulin receptor substrate 2 [K07187]
111959252: insulin receptor substrate 2 [K07187]
111979234: insulin receptor substrate 2 [K07187]
111964378: insulin receptor substrate 2 [K07187]
irs4b (111952012): insulin receptor substrate 2 [K07187]
111952984: phosphoinositide-3-kinase regulatory subunit alpha/beta/delta [K02649]
111976090: phosphoinositide-3-kinase regulatory subunit alpha/beta/delta [K02649]
111956658: phosphoinositide-3-kinase regulatory subunit alpha/beta/delta [K02649]
111979489: phosphoinositide-3-kinase regulatory subunit alpha/beta/delta [K02649]
111974525: phosphoinositide-3-kinase regulatory subunit alpha/beta/delta [K02649]
pik3r3b (111971393): phosphatidylinositol 3-kinase regulatory subunit gamma [K02649]
pik3r1 (111961727): phosphatidylinositol 3-kinase regulatory subunit alpha isoform X1 [K02649]
111979394: phosphoinositide-3-kinase regulatory subunit alpha/beta/delta [K02649]
pik3ca (111975375): phosphatidylinositol 4,5-bisphosphate 3-kinase catalytic subunit alpha isoform [K00922; EC 2.7.1.153]
pik3cd (111966495): phosphatidylinositol 4,5-bisphosphate 3-kinase catalytic subunit delta isoform isoform X1 [K00922; EC 2.7.1.153]
111956562: phosphatidylinositol 4,5-bisphosphate 3-kinase catalytic subunit alpha isoform [K00922; EC 2.7.1.153]
111949408: LOW QUALITY PROTEIN: phosphatidylinositol 4,5-bisphosphate 3-kinase catalytic subunit beta isoform-like [K00922; EC 2.7.1.153]
111960775: LOW QUALITY PROTEIN: phosphatidylinositol 4,5-bisphosphate 3-kinase catalytic subunit beta isoform-like [K00922; EC 2.7.1.153]
112067753: 3-phosphoinositide-dependent protein kinase 1-like isoform X1 [K06276; EC 2.7.11.1]
pdpk1a (111981817): 3-phosphoinositide-dependent protein kinase 1-like isoform X1 [K06276; EC 2.7.11.1]
111977529: 3-phosphoinositide-dependent protein kinase 1 [K06276; EC 2.7.11.1]
111976661: 3-phosphoinositide-dependent protein kinase 1 [K06276; EC 2.7.11.1]
akt2 (111982815): RAC-beta serine/threonine-protein kinase [K04456; EC 2.7.11.1]
111958430: RAC-gamma serine/threonine-protein kinase-like [K04456; EC 2.7.11.1]
111982431: RAC-gamma serine/threonine-protein kinase [K04456; EC 2.7.11.1]
111968784: RAC-alpha serine/threonine-protein kinase [K04456; EC 2.7.11.1]
111972741: RAC-alpha serine/threonine-protein kinase isoform X1 [K04456; EC 2.7.11.1]
akt3a (111968260): RAC-gamma serine/threonine-protein kinase [K04456; EC 2.7.11.1]
111954329: RAC-alpha serine/threonine-protein kinase [K04456; EC 2.7.11.1]
111963228: RAC-alpha serine/threonine-protein kinase isoform X1 [K04456; EC 2.7.11.1]
111964418: RAC-beta serine/threonine-protein kinase [K04456; EC 2.7.11.1]
112068897: RAC-beta serine/threonine-protein kinase [K04456; EC 2.7.11.1]
111950092: RAC-beta serine/threonine-protein kinase [K04456; EC 2.7.11.1]
111953459: glycogen synthase kinase-3 beta isoform X1 [K03083; EC 2.7.11.26]
111970998: glycogen synthase kinase-3 beta [K03083; EC 2.7.11.26]
111979128: glycogen synthase kinase-3 beta isoform X1 [K03083; EC 2.7.11.26]
gys2 (111951492): glycogen [starch] synthase, liver [K00693; EC 2.4.1.11]
111957760: serine/threonine-protein phosphatase PP1-gamma catalytic subunit [K06269; EC 3.1.3.16]
ppp1cab (111977895): serine/threonine-protein phosphatase alpha-2 isoform [K06269; EC 3.1.3.16]
112068674: serine/threonine-protein phosphatase PP1-beta catalytic subunit-like [K06269; EC 3.1.3.16]
111954331: serine/threonine-protein phosphatase PP1-beta catalytic subunit [K06269; EC 3.1.3.16]
111974671: serine/threonine-protein phosphatase PP1-gamma catalytic subunit [K06269; EC 3.1.3.16]
112075309: serine/threonine-protein phosphatase alpha-2 isoform-like [K06269; EC 3.1.3.16]
ppp1caa (111980195): serine/threonine-protein phosphatase alpha-2 isoform [K06269; EC 3.1.3.16]
112072390: protein phosphatase 1 regulatory subunit 3D-like [K07189]
si:ch211-167b20.8 (111966637): uncharacterized protein LOC111966637 [K07189]
111950731: nestin-like [K07189]
111967770: protein phosphatase 1 regulatory subunit 3C-B [K07189]
112069900: protein phosphatase 1 regulatory subunit 3E-like [K07189]
111978823: protein phosphatase 1 regulatory subunit 3C-B [K07189]
112067843: uncharacterized protein LOC112067843 [K07189]
111961539: protein phosphatase 1 regulatory subunit 3C-B [K07189]
111971792: uncharacterized protein LOC111971792 [K07189]
111952020: protein phosphatase 1 regulatory subunit 3C-B isoform X1 [K07189]
111961412: protein phosphatase 1 regulatory subunit 3B isoform X1 [K07189]
ppp1r3b (111982157): protein phosphatase 1 regulatory subunit 3B isoform X1 [K07189]
112069604: protein phosphatase 1 regulatory subunit 3E-like [K07189]
112077053: protein phosphatase 1 regulatory subunit 3D-like [K07189]
ppp1r3c (111978222): protein phosphatase 1 regulatory subunit 3C isoform X1 [K07189]
ppp1r3ab (111962179): protein phosphatase 1 regulatory subunit 3A [K07189]
ppp1r3da (111966472): protein phosphatase 1 regulatory subunit 3D [K07189]
phkg1a (111982583): phosphorylase b kinase gamma catalytic chain, skeletal muscle/heart isoform-like [K00871; EC 2.7.11.19]
111956767: phosphorylase b kinase gamma catalytic chain, skeletal muscle/heart isoform-like [K00871; EC 2.7.11.19]
phkg2 (111977401): phosphorylase b kinase gamma catalytic chain, liver/testis isoform isoform X1 [K00871; EC 2.7.11.19]
phkb (111969247): LOW QUALITY PROTEIN: phosphorylase b kinase regulatory subunit beta [K07190]
111974181: LOW QUALITY PROTEIN: phosphorylase b kinase regulatory subunit beta-like [K07190]
111964166: calmodulin isoform X1 [K02183]
calml4b (111962084): calmodulin-like protein 4 isoform X1 [K02183]
112076507: LOW QUALITY PROTEIN: calmodulin-like protein 4 [K02183]
111972950: calmodulin [K02183]
calm2a (111951811): calmodulin-2 [K02183]
111954258: calmodulin [K02183]
111960601: calmodulin [K02183]
111977843: calmodulin [K02183]
111963424: calmodulin [K02183]
111950244: calmodulin [K02183]
calm1a (111968561): calmodulin [K02183]
calm3a (111949612): calmodulin [K02183]
111955163: glycogen phosphorylase, muscle form [K00688; EC 2.4.1.1]
pygb (111951810): glycogen phosphorylase, brain form [K00688; EC 2.4.1.1]
111960301: glycogen phosphorylase, muscle form isoform X1 [K00688; EC 2.4.1.1]
112069975: LOW QUALITY PROTEIN: glycogen phosphorylase, liver form-like [K00688; EC 2.4.1.1]
111950664: glycogen phosphorylase, muscle form [K00688; EC 2.4.1.1]
pde3b (111969490): cGMP-inhibited 3',5'-cyclic phosphodiesterase B isoform X1 [K13296; EC 3.1.4.17]
112071492: cAMP-dependent protein kinase catalytic subunit alpha-like [K04345; EC 2.7.11.11]
111979502: cAMP-dependent protein kinase catalytic subunit beta isoform X1 [K04345; EC 2.7.11.11]
prkacba (111975986): cAMP-dependent protein kinase catalytic subunit beta isoform X1 [K04345; EC 2.7.11.11]
112077218: cAMP-dependent protein kinase catalytic subunit alpha [K04345; EC 2.7.11.11]
112079295: cAMP-dependent protein kinase catalytic subunit alpha-like [K04345; EC 2.7.11.11]
111963183: cAMP-dependent protein kinase type II-alpha regulatory subunit-like [K04739]
111950367: cAMP-dependent protein kinase type II-beta regulatory subunit [K04739]
112070340: cAMP-dependent protein kinase type II-beta regulatory subunit-like [K04739]
111952783: cAMP-dependent protein kinase type II-beta regulatory subunit [K04739]
111966273: cAMP-dependent protein kinase type II-alpha regulatory subunit isoform X1 [K04739]
112077029: cAMP-dependent protein kinase type I-alpha regulatory subunit-like [K04739]
111978216: cAMP-dependent protein kinase type I-alpha regulatory subunit [K04739]
111970390: cAMP-dependent protein kinase type II-alpha regulatory subunit [K04739]
prkar1ab (112080419): cAMP-dependent protein kinase type I-alpha regulatory subunit-like [K04739]
111951497: cAMP-dependent protein kinase type II-beta regulatory subunit [K04739]
111976701: cAMP-dependent protein kinase type II-alpha regulatory subunit isoform X1 [K04739]
lipeb (111958912): hormone-sensitive lipase [K07188; EC 3.1.1.79]
111978396: hormone-sensitive lipase [K07188; EC 3.1.1.79]
lipea (111955344): hormone-sensitive lipase [K07188; EC 3.1.1.79]
111966155: protein kinase C zeta type-like [K18952; EC 2.7.11.13]
prkcz (111977153): LOW QUALITY PROTEIN: protein kinase C zeta type [K18952; EC 2.7.11.13]
prkci (111979223): protein kinase C iota type [K06069; EC 2.7.11.13]
111956705: protein kinase C iota type [K06069; EC 2.7.11.13]
111954898: solute carrier family 2, facilitated glucose transporter member 4-like isoform X1 [K07191]
111960221: solute carrier family 2, facilitated glucose transporter member 4 [K07191]
111981736: flotillin-2a isoform X1 [K07192]
flot1b (111964957): flotillin-1 [K07192]
112074364: flotillin-1-like [K07192]
111982826: flotillin-2 [K07192]
111958958: flotillin-2 [K07192]
111955205: flotillin-1 [K07192]
111950510: flotillin-2a isoform X1 [K07192]
111982087: SH2B adapter protein 2 [K07193]
112070793: SH2B adapter protein 2-like isoform X1 [K07193]
111978221: sorbin and SH3 domain containing protein 1 [K06086]
111951617: sorbin and SH3 domain containing protein 1 [K06086]
cbl (111949371): E3 ubiquitin-protein ligase CBL isoform X1 [K04707; EC 2.3.2.27]
111981389: E3 ubiquitin-protein ligase CBL [K04707; EC 2.3.2.27]
111951111: E3 ubiquitin-protein ligase CBL [K04707; EC 2.3.2.27]
cblb (111950986): E3 ubiquitin-protein ligase CBL-B [K22517; EC 2.3.2.27]
111961672: C-crk adapter molecule crk [K04438]
111982820: C-crk adapter molecule crk [K04438]
111981973: C-crk adapter molecule crk [K04438]
111963980: C-crk adapter molecule crk [K04438]
111960498: C-crk adapter molecule crk [K04438]
111950713: C-crk adapter molecule crk [K04438]
rapgef1b (111960909): Rap guanine nucleotide exchange factor 1 [K06277]
111964466: Rap guanine nucleotide exchange factor 1 [K06277]
111957802: Rap guanine nucleotide exchange factor 1 [K06277]
rapgef1a (111974844): Rap guanine nucleotide exchange factor 1 [K06277]
112080758: rho-related GTP-binding protein RhoQ [K07194]
111951902: rho-related GTP-binding protein RhoQ isoform X1 [K07194]
exoc7 (111977623): exocyst complex component 7 isoform X1 [K07195]
111981990: LOW QUALITY PROTEIN: cdc42-interacting protein 4 homolog [K07196]
srebf1 (112078866): sterol regulatory element-binding protein 1 [K07197]
111950119: acetyl-CoA carboxylase isoform X1 [K11262; EC 6.4.1.2, 6.3.4.14, 2.1.3.15]
acaca (111981031): acetyl-CoA carboxylase 1 isoform X1 [K11262; EC 6.4.1.2, 6.3.4.14, 2.1.3.15]
111974209: acetyl-CoA carboxylase 2-like isoform X1 [K01946; EC 6.4.1.2, 6.3.4.14, 2.1.3.15]
111957851: acetyl-CoA carboxylase isoform X1 [K01946; EC 6.4.1.2, 6.3.4.14, 2.1.3.15]
111978091: LOW QUALITY PROTEIN: fatty acid synthase-like [K00665; EC 2.3.1.85]
112080426: LOW QUALITY PROTEIN: fatty acid synthase-like [K00665; EC 2.3.1.85]
111957358: hexokinase-2-like isoform X1 [K00844; EC 2.7.1.1]
111957360: hexokinase-2-like [K00844; EC 2.7.1.1]
hk2 (111974120): hexokinase-2 [K00844; EC 2.7.1.1]
hkdc1 (111978431): putative hexokinase HKDC1 [K00844; EC 2.7.1.1]
112068013: hexokinase-1-like [K00844; EC 2.7.1.1]
111968131: hexokinase-1 [K00844; EC 2.7.1.1]
111980190: hexokinase-2-like [K00844; EC 2.7.1.1]
111982354: hexokinase-1 [K00844; EC 2.7.1.1]
111957731: LOW QUALITY PROTEIN: glucokinase-like [K12407; EC 2.7.1.2]
gck (111974003): glucokinase [K12407; EC 2.7.1.2]
111961799: 5'-AMP-activated protein kinase catalytic subunit alpha-1 [K07198; EC 2.7.11.31]
prkaa2 (111972285): 5'-AMP-activated protein kinase catalytic subunit alpha-2 isoform X1 [K07198; EC 2.7.11.31]
111976168: 5'-AMP-activated protein kinase catalytic subunit alpha-2-like isoform X1 [K07198; EC 2.7.11.31]
111963854: 5'-AMP-activated protein kinase catalytic subunit alpha-1 [K07198; EC 2.7.11.31]
prkab1a (111961538): 5'-AMP-activated protein kinase subunit beta-1 isoform X1 [K07199]
111979520: 5'-AMP-activated protein kinase subunit beta-2 [K07199]
111956349: 5'-AMP-activated protein kinase subunit beta-2 [K07199]
111975033: 5'-AMP-activated protein kinase subunit beta-1 [K07199]
111953401: 5'-AMP-activated protein kinase subunit gamma-1 isoform X1 [K07200]
111979452: 5'-AMP-activated protein kinase subunit gamma-2 isoform X1 [K07200]
111957022: 5'-AMP-activated protein kinase subunit gamma-1-like isoform X1 [K07200]
111966758: LOW QUALITY PROTEIN: 5'-AMP-activated protein kinase subunit gamma-1 [K07200]
112079032: LOW QUALITY PROTEIN: 5'-AMP-activated protein kinase subunit gamma-1-like [K07200]
111970087: 5'-AMP-activated protein kinase subunit gamma-1 [K07200]
111953278: 5'-AMP-activated protein kinase subunit gamma-1 isoform X1 [K07200]
112067743: 5'-AMP-activated protein kinase subunit gamma-1-like [K07200]
112071347: forkhead box protein O1-A-like [K07201]
foxo1 (111951028): forkhead box protein O1 [K07201]
111962019: forkhead box protein O1-A-like [K07201]
ppargc1a (111960358): peroxisome proliferator-activated receptor gamma coactivator 1-alpha isoform X1 [K07202]
111977777: glucose-6-phosphatase [K01084; EC 3.1.3.9]
111967688: glucose-6-phosphatase [K01084; EC 3.1.3.9]
g6pc1a.1 (111967689): glucose-6-phosphatase [K01084; EC 3.1.3.9]
g6pc2 (111974825): glucose-6-phosphatase 2 isoform X1 [K01084; EC 3.1.3.9]
111977591: glucose-6-phosphatase-like [K01084; EC 3.1.3.9]
112070087: glucose-6-phosphatase-like [K01084; EC 3.1.3.9]
g6pc3 (111967986): glucose-6-phosphatase 3 [K01084; EC 3.1.3.9]
111981111: fructose-1,6-bisphosphatase 1 [K03841; EC 3.1.3.11]
111961314: fructose-1,6-bisphosphatase 1 [K03841; EC 3.1.3.11]
112077719: fructose-1,6-bisphosphatase 1-like [K03841; EC 3.1.3.11]
pck2 (111972759): phosphoenolpyruvate carboxykinase [GTP], mitochondrial [K01596; EC 4.1.1.32]
pck1 (111961621): phosphoenolpyruvate carboxykinase, cytosolic [GTP] [K01596; EC 4.1.1.32]
111953319: phosphoenolpyruvate carboxykinase, cytosolic [GTP] isoform X1 [K01596; EC 4.1.1.32]
112068245: LOW QUALITY PROTEIN: serine/threonine-protein kinase mTOR-like [K07203; EC 2.7.11.1]
112080951: regulatory associated protein of mTOR [K07204]
rptor (111982470): regulatory-associated protein of mTOR [K07204]
111958210: ribosomal protein S6 kinase beta-1 [K04688; EC 2.7.11.1]
112071022: ribosomal protein S6 kinase beta-2-like isoform X1 [K04688; EC 2.7.11.1]
111949774: ribosomal protein S6 kinase beta-1 [K04688; EC 2.7.11.1]
111951073: ribosomal protein S6 kinase beta-1 isoform X1 [K04688; EC 2.7.11.1]
111980213: ribosomal protein S6 kinase beta-1 isoform X1 [K04688; EC 2.7.11.1]
111958360: ribosomal protein S6 kinase beta-2 [K04688; EC 2.7.11.1]
112072530: small subunit ribosomal protein S6e [K02991]
111971515: small subunit ribosomal protein S6e [K02991]
112080070: eukaryotic translation initiation factor 4E binding protein 1 [K07205]
111957660: eukaryotic translation initiation factor 4E binding protein 1 [K07205]
111960854: eukaryotic translation initiation factor 4E binding protein 1 [K07205]
111951941: translation initiation factor 4E [K03259]
111968618: translation initiation factor 4E [K03259]
111978162: translation initiation factor 4E [K03259]
eif4ea (111965823): translation initiation factor 4E [K03259]
eif4e2rs1 (112076927): translation initiation factor 4E [K03259]
eif4e1b (111964321): translation initiation factor 4E [K03259]
111963377: translation initiation factor 4E [K03259]
eif4e2 (111958124): eukaryotic translation initiation factor 4E type 2 isoform X1 [K03259]
111964075: tuberous sclerosis 1 [K07206]
111961557: tuberous sclerosis 1 [K07206]
tsc1a (111974703): hamartin isoform X1 [K07206]
111953960: Ras homolog enriched in brain [K07208]
111972164: Ras homolog enriched in brain [K07208]
112068573: Ras homolog enriched in brain [K07208]
111970088: Ras homolog enriched in brain [K07208]
111966742: Ras homolog enriched in brain [K07208]
111964172: Bcl-2-antagonist of cell death [K02158]
badb (112076205): Bcl-2-antagonist of cell death [K02158]
111950212: Bcl-2-antagonist of cell death [K02158]
shc1 (111959065): SHC-transforming protein 1 isoform X1 [K06279]
shc2 (111972117): SHC-transforming protein 2 [K17447]
111976010: SHC-transforming protein 2 [K17447]
shc3 (111980239): SHC-transforming protein 3 [K17448]
111980424: growth factor receptor-bound protein 2 [K04364]
111980548: growth factor receptor-bound protein 2 [K04364]
112067754: growth factor receptor-bound protein 2 [K04364]
112067730: growth factor receptor-bound protein 2 [K04364]
111957031: son of sevenless [K03099]
sos2 (112069263): son of sevenless [K03099]
112074558: son of sevenless [K03099]
112080716: son of sevenless [K03099]
111952380: GTPase HRas [K02833]
111962576: GTPase HRas [K02833]
zgc:55558 (112076192): GTPase KRas [K07827]
kras (111962485): GTPase KRas [K07827]
111952297: GTPase KRas [K07827]
111957871: serine/threonine-protein kinase A-Raf isoform X1 [K08845; EC 2.7.11.1]
araf (111973909): serine/threonine-protein kinase A-Raf [K08845; EC 2.7.11.1]
raf1a (111966206): RAF proto-oncogene serine/threonine-protein kinase isoform X1 [K04366; EC 2.7.11.1]
111976869: RAF proto-oncogene serine/threonine-protein kinase [K04366; EC 2.7.11.1]
111972098: dual specificity mitogen-activated protein kinase kinase 2 [K04369; EC 2.7.12.2]
111975763: dual specificity mitogen-activated protein kinase kinase 2 [K04369; EC 2.7.12.2]
map2k2b (111956577): dual specificity mitogen-activated protein kinase kinase 2 [K04369; EC 2.7.12.2]
111978999: dual specificity mitogen-activated protein kinase kinase 2-like [K04369; EC 2.7.12.2]
mapk3 (111982013): mitogen-activated protein kinase 1 [K04371; EC 2.7.11.24]
111971459: LOW QUALITY PROTEIN: mitogen-activated protein kinase 1-like [K04371; EC 2.7.11.24]
111972161: MAP kinase-interacting serine/threonine-protein kinase 2 [K04372; EC 2.7.11.1]
mknk1 (111952284): MAP kinase-interacting serine/threonine-protein kinase 1 [K04372; EC 2.7.11.1]
mknk2b (111975534): MAP kinase-interacting serine/threonine-protein kinase 2 isoform X1 [K04372; EC 2.7.11.1]
elk1 (112069764): ETS domain-containing protein Elk-1-like isoform X1 [K04375]
112079923: suppressor of cytokine signaling 1-like [K04694]
socs2 (111955951): suppressor of cytokine signaling 2-like [K04695]
111976262: suppressor of cytokine signaling 2 [K04695]
111968144: suppressor of cytokine signaling 3 [K04696]
112077116: LOW QUALITY PROTEIN: suppressor of cytokine signaling 3-like [K04696]
111978620: suppressor of cytokine signaling 3 [K04696]
112068333: suppressor of cytokine signaling 4-like [K04697]
112080246: suppressor of cytokine signaling 4-like [K04697]
112068776: suppressor of cytokine signaling 4-like [K04697]
111976473: tyrosine-protein phosphatase non-receptor type 1 isoform X1 [K05696; EC 3.1.3.48]
111966691: tyrosine-protein phosphatase non-receptor type 1 isoform X1 [K05696; EC 3.1.3.48]
111969625: receptor-type tyrosine-protein phosphatase T-like [K05695; EC 3.1.3.48]
ptprfa (111972382): receptor-type tyrosine-protein phosphatase F [K05695; EC 3.1.3.48]
111975557: LOW QUALITY PROTEIN: receptor-type tyrosine-protein phosphatase F-like [K05695; EC 3.1.3.48]
112071722: LOW QUALITY PROTEIN: receptor-type tyrosine-protein phosphatase F-like [K05695; EC 3.1.3.48]
111965385: mitogen-activated protein kinase 9 isoform X1 [K04440; EC 2.7.11.24]
111978139: mitogen-activated protein kinase 8 isoform X1 [K04440; EC 2.7.11.24]
111961224: mitogen-activated protein kinase 10-like isoform X1 [K04440; EC 2.7.11.24]
mapk10 (111981403): mitogen-activated protein kinase 10 isoform X1 [K04440; EC 2.7.11.24]
111951896: mitogen-activated protein kinase 8 isoform X1 [K04440; EC 2.7.11.24]
111967720: mitogen-activated protein kinase 8 isoform X1 [K04440; EC 2.7.11.24]
111964417: mitogen-activated protein kinase 9 [K04440; EC 2.7.11.24]
111978569: mitogen-activated protein kinase 8 isoform X1 [K04440; EC 2.7.11.24]
ikbkb (111958214): LOW QUALITY PROTEIN: inhibitor of nuclear factor kappa-B kinase subunit beta-like [K07209; EC 2.7.11.10]
111967166: phosphatidylinositol 3,4,5-trisphosphate 5-phosphatase 2B-like [K15909; EC 3.1.3.86]
inppl1a (112071327): LOW QUALITY PROTEIN: phosphatidylinositol 3,4,5-trisphosphate 5-phosphatase 2 [K15909; EC 3.1.3.86]
inppl1b (111965672): phosphatidylinositol 3,4,5-trisphosphate 5-phosphatase 2B [K15909; EC 3.1.3.86]
111977840: type I inositol 1,4,5-trisphosphate 5-phosphatase isoform X1 [K01106; EC 3.1.3.56]
111951802: type I inositol 1,4,5-trisphosphate 5-phosphatase-like isoform X1 [K01106; EC 3.1.3.56]

## Compounds on the reference map, across all species
D-Glucose; Starch; 3',5'-Cyclic AMP; Phosphatidylinositol-3,4,5-trisphosphate

Name of this pathway: Insulin signaling pathway - Salvelinus sp. IW2-2015 (Arctic char)
KEGG pathway salp04910
Class: Organismal Systems > Endocrine system

Insulin binding to its receptor results in the tyrosine phosphorylation of insulin receptor substrates (IRS) by the insulin receptor tyrosine kinase (INSR). This allows association of IRSs with the regulatory subunit of phosphoinositide 3-kinase (PI3K). PI3K activates 3-phosphoinositide-dependent protein kinase 1 (PDK1), which activates Akt, a serine kinase. Akt in turn deactivates glycogen synthase kinase 3 (GSK-3), leading to activation of glycogen synthase (GYS) and thus glycogen synthesis. Activation of Akt also results in the translocation of GLUT4 vesicles from their intracellular pool to the plasma membrane, where they allow uptake of glucose into the cell. Akt also leads to mTOR-mediated activation of protein synthesis by eIF4 and p70S6K. The translocation of GLUT4 protein is also elicited through the CAP/Cbl/TC10 pathway, once Cbl is phosphorylated by INSR. Other signal transduction proteins interact with IRS including GRB2. GRB2 is part of the cascade including SOS, RAS, RAF and MEK that leads to activation of mitogen-activated protein kinase (MAPK) and mitogenic responses in the form of gene transcription. SHC is another substrate of INSR. When tyrosine phosphorylated, SHC associates with GRB2 and can thus activate the RAS/MAPK pathway independently of IRS-1.

## Related pathways
Glycolysis / Gluconeogenesis; Fatty acid biosynthesis; Starch and sucrose metabolism; MAPK signaling pathway; Phosphatidylinositol signaling system; Apoptosis
